One carbon pool by folate - Monoglobus pectinilyticus
KEGG pathway mpec00670
Organism: Monoglobus pectinilyticus (Prokaryotes > Bacteria > Clostridia > Monoglobus)
Derived from the reference map by orthology, which does not show that the pathway is active here.
Only part of this genome's gene assignments is listed here.
Class: Metabolism > Metabolism of cofactors and vitamins

## C1-unit interconversion, prokaryotes (module M00140, complete in this genome)
(1) Tetrahydrofolate <=> 5,10-Methylenetetrahydrofolate. 5,10-Methylenetetrahydrofolate + Glycine + H2O <=> Tetrahydrofolate + L-Serine (R00945, EC 2.1.2.1). Catalysed by glycine hydroxymethyltransferase: B9O19_02045.
(2) 5,10-Methylenetetrahydrofolate <=> 5,10-Methenyltetrahydrofolate. 5,10-Methylenetetrahydrofolate + NADP+ <=> 5,10-Methenyltetrahydrofolate + NADPH (R01220, EC 1.5.1.5). Catalysed by methylenetetrahydrofolate dehydrogenase (NADP+) / methenyltetrahydrofolate cyclohydrolase: B9O19_00078.
(3) 5,10-Methenyltetrahydrofolate <=> 10-Formyltetrahydrofolate. 5,10-Methenyltetrahydrofolate + H2O <=> 10-Formyltetrahydrofolate + H+ (R01655, EC 3.5.4.9). Catalysed by methylenetetrahydrofolate dehydrogenase (NADP+) / methenyltetrahydrofolate cyclohydrolase: B9O19_00078.
(4) 10-Formyltetrahydrofolate <=> Tetrahydrofolate. Tetrahydrofolate + Formate + ATP <=> ADP + Orthophosphate + 10-Formyltetrahydrofolate (R00943, EC 6.3.4.3). Catalysed by formate--tetrahydrofolate ligase: B9O19_01566.

## Further reactions
* L-Methionine => S-Adenosyl-L-methionine. Orthophosphate + Diphosphate + S-Adenosyl-L-methionine <=> ATP + L-Methionine + H2O (R00177, EC 2.5.1.6). Catalysed by S-adenosylmethionine synthetase: B9O19_00112.
* 5-Methyltetrahydrofolate <=> Tetrahydrofolate. 5-Methyltetrahydrofolate + L-Homocysteine <=> Tetrahydrofolate + L-Methionine (R00946, EC 2.1.1.13). Catalysed by 5-methyltetrahydrofolate--homocysteine methyltransferase: B9O19_00245.
* 5,10-Methylenetetrahydrofolate => 5-Methyltetrahydrofolate. 5-Methyltetrahydrofolate + NAD+ <=> 5,10-Methylenetetrahydrofolate + NADH + H+ (R07168, EC 1.5.1.54). Catalysed by methylenetetrahydrofolate reductase (NADH): B9O19_00247.
* Folinic acid => 5,10-Methenyltetrahydrofolate. ATP + Folinic acid + H+ <=> ADP + Orthophosphate + 5,10-Methenyltetrahydrofolate (R02301, EC 6.3.3.2). Catalysed by 5-formyltetrahydrofolate cyclo-ligase: B9O19_01228.
* 5,10-Methenyltetrahydrofolate => Tetrahydrofolate. 5'-Phosphoribosylglycinamide + 5,10-Methenyltetrahydrofolate + H2O <=> 5'-Phosphoribosyl-N-formylglycinamide + Tetrahydrofolate (R04326, EC 2.1.2.2). Catalysed by phosphoribosylglycinamide formyltransferase 1: B9O19_02202.
* 10-Formyltetrahydrofolate <=> Tetrahydrofolate. 10-Formyltetrahydrofolate + 5'-Phosphoribosylglycinamide <=> Tetrahydrofolate + 5'-Phosphoribosyl-N-formylglycinamide (R04325, EC 2.1.2.2). Catalysed by phosphoribosylglycinamide formyltransferase 1: B9O19_02202.
* 10-Formyltetrahydrofolate <=> Tetrahydrofolate. 10-Formyltetrahydrofolate + 1-(5'-Phosphoribosyl)-5-amino-4-imidazolecarboxamide <=> Tetrahydrofolate + 1-(5'-Phosphoribosyl)-5-formamido-4-imidazolecarboxamide (R04560, EC 2.1.2.3). Catalysed by phosphoribosylaminoimidazolecarboxamide formyltransferase / IMP cyclohydrolase: B9O19_02204.

## Modules complete in this genome
* C1-unit interconversion, prokaryotes (M00140)
